Organism: Agrobacterium oryzihabitans. Proteins placed by automatic annotation (unreviewed entries).

Sub-pathway: glycine from L-serine
Step 1 of 1: glycine hydroxymethyltransferase (EC 2.1.2.1). Genes: glyA (G3A56_04990, A0A7L5BEU4)
  (6R)-5,10-methylene-5,6,7,8-tetrahydrofolate + glycine + H2O = (6S)-5,6,7,8-tetrahydrofolate + L-serine [RHEA:15481]

Pathway: glycine biosynthesis (amino-acid biosynthesis) in Agrobacterium oryzihabitans.
